3-deoxy-D-manno-octulosonate biosynthesis in Aquimarina spongiae

Class: Carbohydrate biosynthesis. Proteins placed by automatic annotation (unreviewed entries).

Sub-pathway: 3-deoxy-D-manno-octulosonate from D-ribulose 5-phosphate
Step 2 of 3: 3-deoxy-8-phosphooctulonate synthase (EC 2.5.1.55). Genes: SAMN04488508_11174 (A0A1M6KKY3)
  D-arabinose 5-phosphate + phosphoenolpyruvate + H2O = 3-deoxy-alpha-D-manno-2-octulosonate-8-phosphate + phosphate [RHEA:14053]
